Cofactor and Prosthetic Group Biosynthesis in Peptoanaerobacter stomatis CM2
Subsystem of EMBL GEMs Peptoanaerobacter stomatis CM2, a genome-scale metabolic model of Peptoanaerobacter stomatis CM2. It holds 79 reactions and 51 genes.
The model file names no subsystems; reactions are grouped by the subsystem or pathway that their identifiers have in BiGG, VMH, KEGG or MetaCyc, so a group may be only a fragment of its pathway.

- 4-amino-4-deoxychorismate -> 4-Aminobenzoate + H+ + Pyruvate in the cytosol. 4-aminobenzoate synthase (EC 4.1.3.38), encoded by WP_009528282.1.
- 4-Aminobenzoate + 6-hydroxymethyl-dihydropterin pyrophosphate -> Dihydropteroate + Diphosphate in the cytosol. Dihydropteroate synthase (EC 2.5.1.15), no gene assigned.
- ATP + Dihydropteroate + L-Glutamate -> ADP + 7,8-Dihydrofolate + H+ + Phosphate in the cytosol. Dihydrofolate synthase (EC 6.3.2.17), encoded by WP_009527769.1.
- 7,8-Dihydrofolate + H+ + NADPH <-> NADP+ + 5,6,7,8-Tetrahydrofolate in the cytosol. Dihydrofolate reductase (EC 1.5.1.3), encoded by WP_009526511.1.
- Glyceraldehyde 3-phosphate + H+ + Pyruvate -> CO2 + 1-deoxy-D-xylulose 5-phosphate in the cytosol. 1-deoxy-D-xylulose 5-phosphate synthase (EC 2.2.1.7), encoded by WP_009527039.1.
- 1-deoxy-D-xylulose 5-phosphate + H+ + NADPH -> 2-C-methyl-D-erythritol 4-phosphate + NADP+ in the cytosol. 1-deoxy-D-xylulose reductoisomerase (EC 1.1.1.267), encoded by WP_009526825.1.
- 2-C-methyl-D-erythritol 4-phosphate + CTP + H+ -> 4-(cytidine 5'-diphospho)-2-C-methyl-D-erythritol + Diphosphate in the cytosol. 2-C-methyl-D-erythritol 4-phosphate cytidylyltransferase (EC 2.7.7.60), encoded by WP_009526686.1.
- 4-(cytidine 5'-diphospho)-2-C-methyl-D-erythritol + ATP -> 2-phospho-4-(cytidine 5'-diphospho)-2-C-methyl-D-erythritol + ADP + H+ in the cytosol. 4-(cytidine 5'-diphospho)-2-C-methyl-D-erythritol kinase (EC 2.7.1.148), encoded by WP_009526705.1.
- 2-phospho-4-(cytidine 5'-diphospho)-2-C-methyl-D-erythritol -> 2-C-methyl-D-erythritol 2,4-cyclodiphosphate + CMP in the cytosol. 2-C-methyl-D-erythritol 2,4-cyclodiphosphate synthase (EC 4.6.1.12), encoded by WP_009527100.1.
- 2-C-methyl-D-erythritol 2,4-cyclodiphosphate + NADH -> 1-hydroxy-2-methyl-2-(E)-butenyl 4-diphosphate + H2O + NAD+ in the cytosol. 2C-methyl-D-erythritol 2,4 cyclodiphosphate dehydratase, encoded by WP_009526823.1.
- H+ + 1-hydroxy-2-methyl-2-(E)-butenyl 4-diphosphate + NADH -> Dimethylallyl diphosphate + H2O + NAD+ in the cytosol. 1-hydroxy-2-methyl-2-(E)-butenyl 4-diphosphate reductase (dmpp) (EC 1.17.1.2), encoded by WP_009527013.1.
- Dimethylallyl diphosphate + Isopentenyl diphosphate -> Geranyl diphosphate + Diphosphate in the cytosol. Dimethylallyltranstransferase (EC 2.5.1.1), encoded by WP_009527050.1.
- Geranyl diphosphate + Isopentenyl diphosphate -> Farnesyl diphosphate + Diphosphate in the cytosol. Geranyltranstransferase (EC 2.5.1.10), encoded by WP_009527050.1.
- Farnesyl diphosphate + 5 Isopentenyl diphosphate -> All-trans-Octaprenyl diphosphate + 5 Diphosphate in the cytosol. Octaprenyl pyrophosphate synthase (EC 2.5.1.90), no gene assigned.
- 1,4-Dihydroxy-2-naphthoate + All-trans-Octaprenyl diphosphate -> 2-Demethylmenaquinone 8 + CO2 + H+ + Diphosphate in the cytosol. 1,4-dihydroxy-2-naphthoate octaprenyltransferase, no gene assigned.
- 2-Demethylmenaquinone 8 + S-Adenosyl-L-methionine -> S-Adenosyl-L-homocysteine + H+ + Menaquinone 8 in the cytosol. S-adenosylmethione:2-demethylmenaquinone methyltransferase, no gene assigned.
- L-Aspartate + Menaquinone 8 -> H+ + Iminoaspartate + Menaquinol 8 in the cytosol. L-aspartate oxidase, encoded by WP_009526710.1.
- Dihydroxyacetone phosphate + Iminoaspartate -> 2 H2O + Phosphate + Quinolinate in the cytosol. Quinolinate synthase (EC 2.5.1.72), no gene assigned.
- 2 H+ + 5-Phospho-alpha-D-ribose 1-diphosphate + Quinolinate -> CO2 + Nicotinate D-ribonucleotide + Diphosphate in the cytosol. Nicotinate-nucleotide diphosphorylase (carboxylating) (EC 2.4.2.19), no gene assigned.
- Farnesyl diphosphate + 8 Isopentenyl diphosphate -> 8 Diphosphate + Undecaprenyl diphosphate in the cytosol. Undecaprenyl diphosphate synthase (EC 2.5.1, 2.5.1.31, 2.5.1.), encoded by WP_009528060.1.
- Isopentenyl diphosphate <-> Dimethylallyl diphosphate in the cytosol. Isopentenyl-diphosphate D-isomerase (EC 5.3.3.2), encoded by WP_009528002.1.
- H+ + 1-hydroxy-2-methyl-2-(E)-butenyl 4-diphosphate + NADH -> H2O + Isopentenyl diphosphate + NAD+ in the cytosol. 1-hydroxy-2-methyl-2-(E)-butenyl 4-diphosphate reductase (ipdp) (EC 1.17.1.2), encoded by WP_009527013.1.
- 1-deoxy-D-xylulose 5-phosphate + NAD+ + O-Phospho-4-hydroxy-L-threonine -> CO2 + H+ + 2 H2O + NADH + Pyridoxine 5'-phosphate + Phosphate in the cytosol. Pyridoxine 5'-phosphate synthase, no gene assigned.
- O2 + Pyridoxine 5'-phosphate -> Hydrogen peroxide + Pyridoxal 5'-phosphate in the cytosol. Pyridoxine 5'-phosphate oxidase (EC 1.4.3.5), encoded by WP_009526936.1.
- D-Alanine + Pyridoxal 5'-phosphate -> Pyridoxamine 5'-phosphate + Pyruvate in the cytosol. D-alanine transaminase, no gene assigned.
- H2O + O2 + Pyridoxamine 5'-phosphate -> Hydrogen peroxide + Ammonium + Pyridoxal 5'-phosphate in the cytosol. Pyridoxamine 5'-phosphate oxidase (EC 1.4.3.5), encoded by WP_009526936.1.
- ATP + L-Cysteine + 1-deoxy-D-xylulose 5-phosphate + L-Tyrosine -> 4-Methyl-5-(2-phosphoethyl)-thiazole + L-Alanine + AMP + CO2 + H+ + H2O + Diphosphate + 4-Hydroxy-benzyl alcohol in the cytosol. Thiazole phosphate synthesis, encoded by WP_009526623.1 or (WP_009526854.1 and WP_009527332.1).
- 2-Methyl-4-amino-5-hydroxymethylpyrimidine diphosphate + 4-Methyl-5-(2-phosphoethyl)-thiazole + H+ -> Diphosphate + Thiamin monophosphate in the cytosol. Thiamine-phosphate diphosphorylase (EC 2.5.1.3), encoded by WP_009527854.1.
- ATP + Thiamin monophosphate -> ADP + Thiamine diphosphate in the cytosol. Thiamine-phosphate kinase (EC 2.7.4.16), no gene assigned.
- 2 H2O + Thiamine diphosphate -> H+ + 2 Phosphate + Thiamin in the cytosol. Acidphosphatase (EC 3.1.3.2), no gene assigned.
- ATP + Thiamin -> ADP + H+ + Thiamin monophosphate in the cytosol. Thiamine kinase (EC 2.7.1.89), encoded by WP_009527552.1.
- 5-amino-1-(5-phospho-D-ribosyl)imidazole + H2O + NAD+ -> 4-Amino-2-methyl-5-phosphomethylpyrimidine + 2 Formate + 3 H+ + NADH in the cytosol. 4-amino-2-methyl-5-phosphomethylpyrimidine synthetase, no gene assigned.
- 4-Amino-2-methyl-5-phosphomethylpyrimidine + ATP -> 2-Methyl-4-amino-5-hydroxymethylpyrimidine diphosphate + ADP in the cytosol. Phosphomethylpyrimidine kinase (EC 2.7.4.7), encoded by WP_009527856.1.
- L-Aspartate + Ubiquinone-8 -> H+ + Iminoaspartate + Ubiquinol-8 in the cytosol. L-aspartate oxidase, encoded by WP_009526710.1.
- L-Aspartate + Fumarate -> H+ + Iminoaspartate + Succinate in the cytosol. L-aspartate oxidase (EC 1.5.99), encoded by WP_009526710.1.
- L-Aspartate + O2 -> H+ + Hydrogen peroxide + Iminoaspartate in the cytosol. L-aspartate oxidase (EC 1.4.3.16), encoded by WP_009526710.1.
- Dethiobiotin + 2 Sulfur <-> Biotin + Hydrogen sulfide in the cytosol. Biotin synthase (EC 2.8.1.6), encoded by WP_009526622.1.
- S-Adenosyl-L-methionine + Dethiobiotin + Sulfur -> Biotin + 5'-Deoxyadenosine + H+ + L-Methionine in the cytosol. Biotin synthase (EC 2.8.1.6), encoded by WP_009526658.1.
- 5'-Deoxyadenosine + H2O -> 5'-deoxyribose + Adenine in the cytosol. 5'-deoxyadenosine nuclosidase, no gene assigned.
- D-Erythrose 4-phosphate + H2O + NAD+ <-> 4-Phospho-D-erythronate + 2 H+ + NADH in the cytosol. Erythrose 4-phosphate dehydrogenase (EC 1.2.1.72), no gene assigned.
- 4-Phospho-D-erythronate + NAD+ <-> H+ + NADH + 2-Oxo-3-hydroxy-4-phosphobutanoate in the cytosol. Erythronate 4-phosphate (4per) dehydrogenase (EC 1.1.1.290), encoded by WP_009527755.1.
- L-Glutamate + 2-Oxo-3-hydroxy-4-phosphobutanoate <-> 2-Oxoglutarate + O-Phospho-4-hydroxy-L-threonine in the cytosol. O-Phospho-4-hydroxy-L-threonine:2-oxoglutarate aminotransferase (EC 2.6.1.52), no gene assigned.
- Oxidized glutathione + H+ + NADPH <-> 2 Reduced glutathione + NADP+ in the cytosol. Glutathione oxidoreductase (EC 1.8.1.7), encoded by WP_009526980.1.
- Reduced glutathione + H2O -> Cys-Gly + L-Glutamate in the periplasm. Glutathione hydralase (periplasmic) (EC 3.4.19, 3.4.19.13), no gene assigned.
- GTP + H2O -> 2-Amino-4-hydroxy-6-(erythro-1,2,3-trihydroxypropyl)dihydropteridine triphosphate + Formate + H+ in the cytosol. GTP cyclohydrolase I (EC 3.5.4.16), no gene assigned.
- 2-Amino-4-hydroxy-6-(erythro-1,2,3-trihydroxypropyl)dihydropteridine triphosphate + H2O -> Dihydroneopterin monophosphate + H+ + Diphosphate in the cytosol. Dihydroneopterin triphosphate pyrophosphatase (EC 3.6.1.67), encoded by WP_009528051.1.
- Dihydroneopterin monophosphate + H2O -> Dihydroneopterin + Phosphate in the cytosol. Dihydroneopterin monophosphate dephosphorylase (EC 3.6.1.-), encoded by WP_009528051.1.
- Dihydroneopterin <-> 6-hydroxymethyl dihydropterin + Glycolaldehyde in the cytosol. Dihydroneopterin aldolase reversible (EC 4.1.2.25), encoded by WP_009527400.1.
- 6-hydroxymethyl dihydropterin + ATP -> 6-hydroxymethyl-dihydropterin pyrophosphate + AMP + H+ in the cytosol. 6-hydroxymethyl-dihydropterin pyrophosphokinase (EC 2.7.6.3), no gene assigned.
- ATP + GTP -> AMP + Guanosine 3'-diphosphate 5'-triphosphate + H+ in the cytosol. GTP diphosphokinase (EC 2.7.6.5), encoded by WP_009527331.1 or WP_009528327.1.
- Guanosine 3'-diphosphate 5'-triphosphate + H2O -> GTP + Diphosphate in the cytosol. Guanosine 3'-diphosphate 5'-triphosphate 3'-diphosphatase (EC 3.1.7.2), no gene assigned.
- 4-Methyl-5-(2-hydroxyethyl)-thiazole + ATP -> 4-Methyl-5-(2-phosphoethyl)-thiazole + ADP + H+ in the cytosol. Hydroxyethylthiazole kinase (EC 2.7.1.50), encoded by WP_009527855.1.
- 4-Amino-5-hydroxymethyl-2-methylpyrimidine + ATP -> 4-Amino-2-methyl-5-phosphomethylpyrimidine + ADP + H+ in the cytosol. Hydroxymethylpyrimidine kinase (ATP) (EC 2.7.1.49), encoded by WP_009527856.1.
- H2O + NAD+ -> AMP + 2 H+ + NMN in the cytosol. NAD diphosphatase (EC 3.6.1.9), encoded by WP_009526810.1.
- ATP + NAD+ -> ADP + H+ + NADP+ in the cytosol. NAD kinase (EC 2.7.1.23), encoded by WP_009527416.1.
- ATP + Deamino-NAD+ + Ammonium -> AMP + H+ + NAD+ + Diphosphate in the cytosol. NAD synthase (nh3) (EC 6.3.1.5), encoded by WP_009528091.1.
- H2O + Nicotinamide -> Nicotinate + Ammonium in the cytosol. Nicotinamidase (EC 3.5.1.19), encoded by WP_009526935.1.
- O-Succinylbenzoyl-CoA -> CoA + 1,4-Dihydroxy-2-naphthoate in the cytosol. Naphthoate synthase (EC 4.1.3.36), no gene assigned.
- ATP + (R)-Pantothenate -> D-4'-Phosphopantothenate + ADP + H+ in the cytosol. Pantothenate kinase (EC 2.7.1.33), encoded by WP_009526717.1 or WP_009527806.1.
- D-4'-Phosphopantothenate + CTP + L-Cysteine -> N-((R)-4-Phosphopantothenoyl)-L-cysteine + CMP + H+ + Diphosphate in the cytosol. Phosphopantothenate-cysteine ligase (EC 6.3.2.5), encoded by WP_009527031.1.
- N-((R)-4-Phosphopantothenoyl)-L-cysteine + H+ -> CO2 + Pantetheine 4'-phosphate in the cytosol. Phosphopantothenoylcysteine decarboxylase (EC 4.1.1.36), encoded by WP_009527031.1.
- ATP + H+ + Pantetheine 4'-phosphate -> Dephospho-CoA + Diphosphate in the cytosol. Pantetheine-phosphate adenylyltransferase (EC 2.7.7.3), encoded by WP_009528095.1.
- ATP + Dephospho-CoA -> ADP + CoA + H+ in the cytosol. Dephospho-CoA kinase (EC 2.7.1.24), encoded by WP_009526632.1.
- ATP + Riboflavin -> ADP + FMN + H+ in the cytosol. Riboflavin kinase (EC 2.7.1.26), no gene assigned.
- ATP + FMN + H+ -> FAD + Diphosphate in the cytosol. FMN adenylyltransferase (EC 2.7.7.2), no gene assigned.
- [2Fe-2S] iron-sulfur cluster + S-Adenosyl-L-methionine + Dethiobiotin -> [2Fe-1S] desulfurated iron-sulfur cluster + Biotin + 5'-Deoxyadenosine + H+ + L-Methionine in the cytosol. Biotin synthase, encoded by WP_009526658.1.
- [2Fe-1S] desulfurated iron-sulfur cluster + IscS with bound sulfur + IscU scaffold protein -> 4 H+ + IscS sulfur acceptor protein + IscU with bound [2Fe-2S] cluster in the cytosol. ISC [2Fe-2S] regeneration, encoded by WP_009527253.1 and WP_009528197.1.
- L-Cysteine + IscS sulfur acceptor protein -> L-Alanine + IscS with bound sulfur in the cytosol. ISC Cysteine desulfuration, encoded by WP_009528197.1 or WP_040465180.1.
- 4 H+ + IscU with bound [2Fe-2S] cluster -> [2Fe-2S] iron-sulfur cluster + IscU scaffold protein in the cytosol. ISC [2Fe-2S] Transfer, encoded by WP_009527253.1 and WP_009528197.1.
- Coproporphyrinogen III + 2 H+ + O2 -> 2 CO2 + 2 H2O + Protoporphyrinogen IX in the cytosol. Coproporphyrinogen oxidase (O2 required) (EC 1.3.3.3), encoded by WP_009527230.1 or WP_009528333.1.
- 1.5 O2 + Protoporphyrinogen IX -> 3 H2O + Protoporphyrin in the cytosol. Protoporphyrinogen oxidase (aerobic) (EC 1.3.3.4), encoded by WP_009526763.1.
- Fe2+ + Protoporphyrin -> 2 H+ + Protoheme in the cytosol. Ferrochelatase (EC 4.99.1.1), no gene assigned.
- L-Glutamate 1-semialdehyde <-> 5-Amino-4-oxopentanoate in the cytosol. Glutamate-1-semialdehyde aminotransferase (EC 5.4.3.8), encoded by WP_009527851.1.
- 2 5-Amino-4-oxopentanoate -> H+ + 2 H2O + Porphobilinogen in the cytosol. Porphobilinogen synthase (EC 4.2.1.24), encoded by WP_009527850.1.
- H2O + 4 Porphobilinogen -> Hydroxymethylbilane + 4 Ammonium in the cytosol. Hydroxymethylbilane synthase (EC 4.3.1.8), encoded by WP_009527917.1.
- Hydroxymethylbilane -> H2O + Uroporphyrinogen III in the cytosol. Uroporphyrinogen-III synthase (EC 4.2.1.75), encoded by WP_009526994.1.
- 4 H+ + Uroporphyrinogen III -> 4 CO2 + Coproporphyrinogen III in the cytosol. Uroporphyrinogen decarboxylase (uroporphyrinogen III) (EC 4.1.1.37), no gene assigned.
- L-Glutamyl-tRNA(Glu) + H+ + NADPH -> L-Glutamate 1-semialdehyde + NADP+ + TRNA (Glu) in the cytosol. Glutamyl-tRNA reductase (EC 1.2.1.70), encoded by WP_009527849.1.
- ATP + L-Glutamate + TRNA (Glu) -> AMP + L-Glutamyl-tRNA(Glu) + Diphosphate in the cytosol. Glutamyl-tRNA synthetase (EC 6.1.1.24), encoded by WP_009526716.1.